Salmonella enterica subsp. enterica serovar Typhimurium str. DT2

Carbohydrate-active enzymes of this genome, by CAZy family (locus or protein name [GenBank protein]).
Taxonomy ID: 568709
Lineage: cellular organisms; Bacteria; Pseudomonadati; Pseudomonadota; Gammaproteobacteria; Enterobacterales; Enterobacteriaceae; Salmonella; Salmonella enterica; Salmonella enterica subsp. enterica; Salmonella enterica subsp. enterica serovar Typhimurium
Glycoside Hydrolases (GH) in 48 proteins; GlycosylTransferases (GT) in 47 proteins; Carbohydrate Esterases (CE) in 3 proteins; Carbohydrate-Binding Modules (CBM) in 11 proteins

GH1 (2): STMDT2_29471 (BglA) [CDG09102.1]; STMDT2_36581 [CDG09813.1]
GH3 (2): STMDT2_21411 (BglX) [CDG08299.1]; STMDT2_11441 (NagZ) [CDG07302.1]
GH4 (2): STMDT2_41491 (MelA) [CDG10304.1]; STMDT2_12491 (CelF) [CDG07407.1]
GH8 (1): STMDT2_35021 (YhjM) [CDG09657.1]
GH13 (3): STMDT2_35481 (MalS) [CDG09703.1]; STMDT2_18871 (AmyA) [CDG08045.1]; STMDT2_43001 (TreC) [CDG10454.1]
GH18+CBM5 (1): STMDT2_00181 [CDG06175.1]
GH19 (2): STMDT2_19531 [CDG08111.1]; STMDT2_17981 (fragment) [CDG07956.1]
GH19+CBM73 (1): STMDT2_02351 [CDG06392.1]
GH23 (6): STMDT2_44261 (SlT) [CDG10580.1]; STMDT2_25281 (YfhD) [CDG08684.1]; STMDT2_40671 [CDG10222.1]; STMDT2_30071 (MltC) [CDG09162.1]; STMDT2_17191 (MltE) [CDG07877.1]; STMDT2_27771 (IagB) [CDG08932.1]
GH23+CBM50+CBM50 (1): STMDT2_02561 (MltD) [CDG06413.1]
GH24 (3): STMDT2_34901 (fragment) [CDG09645.1]; STMDT2_09641 (NucD) [CDG07122.1]; STMDT2_25751 [CDG08731.1]
GH30 (1): STMDT2_42731 [CDG10427.1]
GH31 (3): STMDT2_00421 [CDG06199.1]; STMDT2_36351 [CDG09790.1]; STMDT2_38791 (YihQ) [CDG10034.1]
GH33 (1): STMDT2_11851 [CDG07343.1]
GH37 (2): STMDT2_34881 (TreF) [CDG09643.1]; STMDT2_17161 (TreA) [CDG07874.1]
GH43 (1): STMDT2_01501 [CDG06307.1]
GH73 (2): STMDT2_11161 (FlgJ) [CDG07274.1]; STMDT2_35471 (BaX) [CDG09702.1]
GH77 (1): STMDT2_34001 (MalQ) [CDG09555.1]
GH102 (1): STMDT2_28891 (MltA) [CDG09044.1]
GH103 (1): STMDT2_27321 (MltB) [CDG08887.1]
GH105 (1): STMDT2_18401 [CDG07998.1]
GH108 (1): STMDT2_00161 [CDG06173.1]
GH127 (1): STMDT2_35631 [CDG09718.1]
GH186 (2): STMDT2_10841 (MdoG) [CDG07242.1]; STMDT2_15451 (MdoD) [CDG07703.1]
GHnc (2): STMDT2_36851 [CDG09840.1]; STMDT2_11341 [CDG07292.1]
GT1 (1): STMDT2_26791 (IroB) [CDG08834.1]
GT2 (12): STMDT2_35921 [CDG09747.1]; STMDT2_05501 (GtrB) [CDG06708.1]; STMDT2_40541 [CDG10209.1]; STMDT2_07071 [CDG06865.1]; STMDT2_20611 (RfbV) [CDG08219.1]; STMDT2_20591 (RfbN) [CDG08217.1]; STMDT2_07031 [CDG06861.1]; STMDT2_20851 (WcaE) [CDG08243.1]; STMDT2_10851 (MdoH) [CDG07243.1]; STMDT2_22671 (PmrF) [CDG08423.1]; STMDT2_35041 (YhjO) [CDG09659.1]; STMDT2_20891 (WcaA) [CDG08247.1]
GT4 (8): STMDT2_36081 (RfaG) [CDG09763.1]; STMDT2_20801 (WcaI) [CDG08238.1]; STMDT2_20741 (WcaL) [CDG08232.1]; STMDT2_20601 (RfbU) [CDG08218.1]; STMDT2_07041 [CDG06862.1]; STMDT2_36051 (RfaB) [CDG09760.1]; STMDT2_20871 (WcaC) [CDG08245.1]; STMDT2_36001 (fragment) [CDG09755.1]
GT5 (1): STMDT2_34221 (GlgA) [CDG09577.1]
GT8 (2): STMDT2_36041 (RfaI) [CDG09759.1]; STMDT2_36031 (RfaJ) [CDG09758.1]
GT9 (3): STMDT2_35971 (RfaF) [CDG09752.1]; STMDT2_36091 (RfaQ) [CDG09764.1]; STMDT2_35981 (RfaC) [CDG09753.1]
GT19 (1): STMDT2_02311 (LpxB) [CDG06388.1]
GT20 (1): STMDT2_18561 (OtsA) [CDG08014.1]
GT26 (1): STMDT2_38001 (RffM) [CDG09955.1]
GT28 (1): STMDT2_01301 (MurG) [CDG06287.1]
GT30 (1): STMDT2_36101 (KdtA) [CDG09765.1]
GT35 (2): STMDT2_34211 (GlgP) [CDG09576.1]; STMDT2_34011 (MalP) [CDG09556.1]
GT51 (4): STMDT2_32181 (MtgA) [CDG09373.1]; STMDT2_01921 (MrcB) [CDG06349.1]; STMDT2_24921 (PbpC) [CDG08648.1]; STMDT2_33801 (MrcA) [CDG09535.1]
GT56 (1): STMDT2_37981 [CDG09953.1]
GT73 (1): STMDT2_36011 (RfaZ) [CDG09756.1]
GT83 (1): STMDT2_22701 (PqaB) [CDG08426.1]
GT119 (2): STMDT2_01291 (FtsW) [CDG06286.1]; STMDT2_06301 (MrdB) [CDG06788.1]
GT120 (1): STMDT2_37991 (RffT) [CDG09954.1]
GT121 (1): STMDT2_35991 (RfaL) [CDG09754.1]
GTnc (2): STMDT2_07081 [CDG06866.1]; STMDT2_40101 [CDG10165.1]
CE8 (1): STMDT2_07641 (YbhC) [CDG06922.1]
CE9 (1): STMDT2_06671 (NagA) [CDG06825.1]
CE11 (1): STMDT2_01361 (LpxC) [CDG06293.1]
CBM34+GH13 (1): STMDT2_03971 (MalZ) [CDG06555.1]
CBM48+GH13 (3): STMDT2_34241 (GlgX) [CDG09579.1]; STMDT2_34251 (GlgB) [CDG09580.1]; STMDT2_14831 (fragment) [CDG07641.1]
CBM50 (4): STMDT2_28251 (NlpD) [CDG08980.1]; STMDT2_29341 [CDG09089.1]; STMDT2_18181 (YebA) [CDG07976.1]; STMDT2_27001 (YgaU) [CDG08855.1]